A KEGG organism pathway
Organism: Intestinimonas butyriciproducens (Prokaryotes > Bacteria > Clostridia > Intestinimonas)
Genes are placed on KEGG's reference pathway by orthology. The organism may not use every step.

Reaction sequence 1 (genes listed for only part of it)
1) 5-Phospho-alpha-D-ribose 1-diphosphate <=> 1-(5-Phospho-D-ribosyl)-ATP. 1-(5-Phospho-D-ribosyl)-ATP + Diphosphate <=> ATP + 5-Phospho-alpha-D-ribose 1-diphosphate (R01071, EC 2.4.2.17). Catalysed by ATP phosphoribosyltransferase: IB211_01551; ATP phosphoribosyltransferase regulatory subunit: IB211_01550.
2) 1-(5-Phospho-D-ribosyl)-ATP => Phosphoribosyl-AMP. Reaction R04035. No gene is listed for this step.
3) Phosphoribosyl-AMP => 5-(5-Phospho-D-ribosylaminoformimino)-1-(5-phosphoribosyl)-imidazole-4-carboxamide. Phosphoribosyl-AMP + H2O <=> 5-(5-Phospho-D-ribosylaminoformimino)-1-(5-phosphoribosyl)-imidazole-4-carboxamide (R04037, EC 3.5.4.19). Catalysed by phosphoribosyl-AMP cyclohydrolase: IB211_01558.
4) 5-(5-Phospho-D-ribosylaminoformimino)-1-(5-phosphoribosyl)-imidazole-4-carboxamide <=> N-(5'-Phospho-D-1'-ribulosylformimino)-5-amino-1-(5''-phospho-D-ribosyl)-4-imidazolecarboxamide (R04640, EC 5.3.1.16). Catalysed by phosphoribosylformimino-5-aminoimidazole carboxamide ribotide isomerase: IB211_01555.
5) N-(5'-Phospho-D-1'-ribulosylformimino)-5-amino-1-(5''-phospho-D-ribosyl)-4-imidazolecarboxamide => D-erythro-1-(Imidazol-4-yl)glycerol 3-phosphate. N-(5'-Phospho-D-1'-ribulosylformimino)-5-amino-1-(5''-phospho-D-ribosyl)-4-imidazolecarboxamide + L-Glutamine <=> D-erythro-1-(Imidazol-4-yl)glycerol 3-phosphate + 1-(5'-Phosphoribosyl)-5-amino-4-imidazolecarboxamide + L-Glutamate (R04558, EC 4.3.2.10). Catalysed by imidazole glycerol-phosphate synthase subunit HisF: IB211_01556; imidazole glycerol-phosphate synthase subunit HisH: IB211_01554.
6) D-erythro-1-(Imidazol-4-yl)glycerol 3-phosphate => 3-(Imidazol-4-yl)-2-oxopropyl phosphate. D-erythro-1-(Imidazol-4-yl)glycerol 3-phosphate <=> 3-(Imidazol-4-yl)-2-oxopropyl phosphate + H2O (R03457, EC 4.2.1.19). Catalysed by imidazoleglycerol-phosphate dehydratase: IB211_01553.
7) 3-(Imidazol-4-yl)-2-oxopropyl phosphate <=> L-Histidinol phosphate. L-Histidinol phosphate + 2-Oxoglutarate <=> 3-(Imidazol-4-yl)-2-oxopropyl phosphate + L-Glutamate (R03243, EC 2.6.1.9). Catalysed by histidinol-phosphate aminotransferase: IB211_01501.
8) L-Histidinol phosphate => L-Histidinol. L-Histidinol phosphate + H2O <=> L-Histidinol + Orthophosphate (R03013, EC 3.1.3.15). Catalysed by histidinol-phosphatase (PHP family): IB211_02940.
9) L-Histidinol => L-Histidinal. L-Histidinol + NAD+ <=> L-Histidinal + NADH + H+ (R03012, EC 1.1.1.23). Catalysed by histidinol dehydrogenase: IB211_01552.
10) L-Histidinal => L-Histidine. L-Histidinal + H2O + NAD+ <=> L-Histidine + NADH + H+ (R01163, EC 1.1.1.23). Catalysed by histidinol dehydrogenase: IB211_01552.

Further reactions
Imidazole-4-acetaldehyde => Imidazole-4-acetate. Imidazole-4-acetaldehyde + NAD+ + H2O <=> Imidazole-4-acetate + NADH + H+ (R04065, EC 1.2.1.3). Catalysed by aldehyde dehydrogenase (NAD+): IB211_02280, IB211_02884.

Compounds on the reference map, across all species
L-Glutamate; 2-Oxoglutarate; L-Aspartate; 5-Phospho-alpha-D-ribose 1-diphosphate; L-Histidine; Carnosine; Histamine; N-Formimino-L-glutamate; Urocanate; L-Histidinol; N-Formyl-L-aspartate; N-Formyl-L-glutamate; L-Histidinol phosphate; N(pi)-Methyl-L-histidine; beta-Alanyl-N(pi)-methyl-L-histidine; 3-(Imidazol-4-yl)-2-oxopropyl phosphate; L-Histidinal; 1-(5-Phospho-D-ribosyl)-ATP; Phosphoribosyl-AMP; Imidazole-4-acetate; Imidazol-5-yl-pyruvate; N-Formimino-L-aspartate; 4-Imidazolone-5-propanoate; 1-(5-Phosphoribosyl)imidazole-4-acetate; D-erythro-1-(Imidazol-4-yl)glycerol 3-phosphate; 1-(5'-Phosphoribosyl)-5-amino-4-imidazolecarboxamide; 5-(5-Phospho-D-ribosylaminoformimino)-1-(5-phosphoribosyl)-imidazole-4-carboxamide; N-(5'-Phospho-D-1'-ribulosylformimino)-5-amino-1-(5''-phospho-D-ribosyl)-4-imidazolecarboxamide; N-Methylhistamine; Imidazole-4-acetaldehyde; (1-Ribosylimidazole)-4-acetate; 4-Imidazolone-5-acetate; 4-(beta-Acetylaminoethyl)imidazole; Hydantoin-5-propionate; Imidazole lactate; Ergothioneine; Thiourocanic acid; 4-Oxoglutaramate; Hercynine; Methylimidazole acetaldehyde; Methylimidazoleacetic acid; N-Carbamyl-L-glutamate; Isoglutamine; Formylisoglutamine; Dihydrourocanate; S-(Hercyn-2-yl)-L-cysteine S-oxide; gamma-L-Glutamyl-S-(hercyn-2-yl)-L-cysteine S-oxide

Name of this pathway: Histidine metabolism - Intestinimonas butyriciproducens
KEGG pathway ibu00340
Class: Metabolism > Amino acid metabolism

Related pathways
Pentose phosphate pathway; Purine metabolism; Alanine, aspartate and glutamate metabolism
